# Fatty acid degradation - Romboutsia sp. CE17
KEGG pathway roc00071
Organism: Romboutsia sp. CE17 (Prokaryotes > Bacteria > Clostridia > Romboutsia)
Derived from the reference map by orthology, which does not show that the pathway is active here.
Class: Metabolism > Lipid metabolism

[Reactions]
  Hexanoyl-CoA => trans-Hex-2-enoyl-CoA. Hexanoyl-CoA + FAD <=> trans-Hex-2-enoyl-CoA + FADH2 (R04751, EC 1.3.8.1). Catalysed by butyryl-CoA dehydrogenase: HF520_07045.
  Butanoyl-CoA => Crotonoyl-CoA. Butanoyl-CoA + FAD <=> FADH2 + Crotonoyl-CoA (R01175, EC 1.3.8.1). Catalysed by butyryl-CoA dehydrogenase: HF520_07045.
  Primary alcohol <=> Aldehyde. Primary alcohol + NAD+ <=> Aldehyde + NADH + H+ (R00623, EC 1.1.1.1). Catalysed by acetaldehyde dehydrogenase / alcohol dehydrogenase: adhE (HF520_11650).
  Aldehyde <=> Fatty acid. Aldehyde + NAD+ + H2O <=> Fatty acid + NADH + H+ (R00631, EC 1.2.1.3). Catalysed by aldehyde dehydrogenase (NAD+): HF520_07975.
